Organism: Callithrix jacchus. Proteins placed by automatic annotation (unreviewed entries).

Member: retinol O-fatty-acyltransferase (EC 2.3.1.76); diacylglycerol O-acyltransferase (EC 2.3.1.20). Genes: DGAT1 (A0A5F4W2M8)
  1,2-di-(9Z-octadecenoyl)-sn-glycerol + (9Z)-octadecenoyl-CoA = 1,2,3-tri-(9Z-octadecenoyl)-glycerol + CoA [RHEA:38219]
  2-(9Z-octadecenoyl)-glycerol + hexadecanoyl-CoA = 1-hexadecanoyl-2-(9Z-octadecenoyl)-sn-glycerol + CoA [RHEA:38071]
  1-O-(9Z-octadecenyl)-glycerol + (9Z)-octadecenoyl-CoA = 1-O-(9Z-octadecyl)-3-(9Z-octadecenoyl)-glycerol + CoA [RHEA:55340]
  all-trans-retinol + an acyl-CoA = an all-trans-retinyl ester + CoA [RHEA:11488]
  1,2-di-(9Z-octadecenoyl)-glycerol + (9Z)-octadecenoate + H(+) = 1,2,3-tri-(9Z-octadecenoyl)-glycerol + H2O [RHEA:38379]
  hexadecan-1-ol + hexadecanoyl-CoA = hexadecyl hexadecanoate + CoA [RHEA:38167]
  1,2-di-(9Z-octadecenoyl)-sn-glycerol + hexadecanoyl-CoA = 1,2-di-(9Z)-octadecenoyl-3-hexadecanoyl-sn-glycerol + CoA [RHEA:38163]
  2-(9Z-octadecenoyl)-glycerol + (9Z)-octadecenoyl-CoA = 1,2-di-(9Z-octadecenoyl)-sn-glycerol + CoA [RHEA:37911]
  1-(9Z-octadecenoyl)-glycerol + (9Z)-octadecenoyl-CoA = 1,2-di-(9Z-octadecenoyl)-glycerol + CoA [RHEA:37915]
  2,3-di-(9Z)-octadecenoyl-sn-glycerol + (9Z)-octadecenoyl-CoA = 1,2,3-tri-(9Z-octadecenoyl)-glycerol + CoA [RHEA:38439]
  1,3-di-(9Z-octadecenoyl)-glycerol + (9Z)-octadecenoyl-CoA = 1,2,3-tri-(9Z-octadecenoyl)-glycerol + CoA [RHEA:38435]
  hexadecane-1,2-diol + 2 hexadecanoyl-CoA = 1,2-O,O-dihexadecanoyl-1,2-hexadecanediol + 2 CoA [RHEA:38211]
  13-cis-retinol + hexadecanoyl-CoA = 13-cis-retinyl hexadecanoate + CoA [RHEA:55296]
  1-O-(9Z-octadecyl)-3-(9Z-octadecenoyl)-glycerol + (9Z)-octadecenoyl-CoA = 1-O-(9Z-octadecenyl)-2,3-di-(9Z-octadecenoyl)glycerol + CoA [RHEA:55344]
  all-trans-retinol + hexadecanoyl-CoA = all-trans-retinyl hexadecanoate + CoA [RHEA:38175]
  hexadecane-1,2-diol + hexadecanoyl-CoA = 2-hydroxyhexadecyl hexadecanoate + CoA [RHEA:38171]
  1-octadecanoyl-2-(5Z,8Z,11Z,14Z-eicosatetraenoyl)-sn-glycerol + (9Z)-octadecenoyl-CoA = 1-octadecanoyl-2-(5Z,8Z,11Z,14Z)-eicosatetraenoyl-3-(9Z)-octadecenoyl-sn-glycerol + CoA [RHEA:38307]
  an acyl-CoA + a 1,2-diacyl-sn-glycerol = a triacyl-sn-glycerol + CoA [RHEA:10868]
Member: diacylglycerol kinase (ATP) (EC 2.7.1.107). Genes: DGKD (F6ZVH4), DGKH (F7FX90), DGKK (F7ILU1)
  1,2-di-(9Z-octadecenoyl)-sn-glycerol + ATP = 1,2-di-(9Z-octadecenoyl)-sn-glycero-3-phosphate + ADP + H(+) [RHEA:40327]
  a 1,2-diacyl-sn-glycerol + ATP = a 1,2-diacyl-sn-glycero-3-phosphate + ADP + H(+) [RHEA:10272]
Member: diacylglycerol kinase (ATP) (EC 2.7.1.107); acylglycerol kinase (EC 2.7.1.94); ceramide kinase (EC 2.7.1.138). Genes: AGK (F7F0E4)
  1,2-di-(9Z-octadecenoyl)-sn-glycerol + ATP = 1,2-di-(9Z-octadecenoyl)-sn-glycero-3-phosphate + ADP + H(+) [RHEA:40327]
  a 1,2-diacyl-sn-glycerol + ATP = a 1,2-diacyl-sn-glycero-3-phosphate + ADP + H(+) [RHEA:10272]
  a monoacylglycerol + ATP = a monoacyl-sn-glycero-3-phosphate + ADP + H(+) [RHEA:19293]
  1-hexadecanoyl-sn-glycerol + ATP = 1-hexadecanoyl-sn-glycero-3-phosphate + ADP + H(+) [RHEA:43308]
  N-(hexanoyl)sphing-4-enine + ATP = N-hexanoylsphing-4-enine 1-phosphate + ADP + H(+) [RHEA:43312]
  2-(5Z,8Z,11Z,14Z-eicosatetraenoyl)-glycerol + ATP = 2-(5Z,8Z,11Z,14Z-eicosatetraenoyl)-sn-glycero-3-phosphate + ADP + H(+) [RHEA:43316]
  a 2-acylglycerol + ATP = a 2-acyl-sn-glycerol 3-phosphate + ADP + H(+) [RHEA:39847]
  a 1-acyl-sn-glycerol + ATP = a 1-acyl-sn-glycero-3-phosphate + ADP + H(+) [RHEA:33747]
  1-(5Z,8Z,11Z,14Z-eicosatetraenoyl)-sn-glycerol + ATP = 1-(5Z,8Z,11Z,14Z-eicosatetraenoyl)-sn-glycero-3-phosphate + ADP + H(+) [RHEA:43328]
  1-(9Z-octadecenoyl)-sn-glycerol + ATP = 1-(9Z-octadecenoyl)-sn-glycero-3-phosphate + ADP + H(+) [RHEA:41079]
  an N-acylsphing-4-enine + ATP = an N-acylsphing-4-enine 1-phosphate + ADP + H(+) [RHEA:17929]
Member: diacylglycerol kinase (ATP) (EC 2.7.1.107); acylglycerol kinase (EC 2.7.1.94); ceramide kinase (EC 2.7.1.138). Genes: AGK (U3CSI9)
  1,2-di-(9Z-octadecenoyl)-sn-glycerol + ATP = 1,2-di-(9Z-octadecenoyl)-sn-glycero-3-phosphate + ADP + H(+) [RHEA:40327]
  a 1,2-diacyl-sn-glycerol + ATP = a 1,2-diacyl-sn-glycero-3-phosphate + ADP + H(+) [RHEA:10272]
  a 1-acyl-sn-glycerol + ATP = a 1-acyl-sn-glycero-3-phosphate + ADP + H(+) [RHEA:33747]
  1-(5Z,8Z,11Z,14Z-eicosatetraenoyl)-sn-glycerol + ATP = 1-(5Z,8Z,11Z,14Z-eicosatetraenoyl)-sn-glycero-3-phosphate + ADP + H(+) [RHEA:43328]
  1-(9Z-octadecenoyl)-sn-glycerol + ATP = 1-(9Z-octadecenoyl)-sn-glycero-3-phosphate + ADP + H(+) [RHEA:41079]
  a 2-acylglycerol + ATP = a 2-acyl-sn-glycerol 3-phosphate + ADP + H(+) [RHEA:39847]
  1-hexadecanoyl-sn-glycerol + ATP = 1-hexadecanoyl-sn-glycero-3-phosphate + ADP + H(+) [RHEA:43308]
  N-(hexanoyl)sphing-4-enine + ATP = N-hexanoylsphing-4-enine 1-phosphate + ADP + H(+) [RHEA:43312]
  2-(5Z,8Z,11Z,14Z-eicosatetraenoyl)-glycerol + ATP = 2-(5Z,8Z,11Z,14Z-eicosatetraenoyl)-sn-glycero-3-phosphate + ADP + H(+) [RHEA:43316]
  a monoacylglycerol + ATP = a monoacyl-sn-glycero-3-phosphate + ADP + H(+) [RHEA:19293]
  an N-acylsphing-4-enine + ATP = an N-acylsphing-4-enine 1-phosphate + ADP + H(+) [RHEA:17929]
Member: diacylglycerol kinase (ATP) (EC 2.7.1.107). Genes: DGKI (F7ID93)
  1,2-di-(9Z-octadecenoyl)-sn-glycerol + ATP = 1,2-di-(9Z-octadecenoyl)-sn-glycero-3-phosphate + ADP + H(+) [RHEA:40327]
  a 1,2-diacyl-sn-glycerol + ATP = a 1,2-diacyl-sn-glycero-3-phosphate + ADP + H(+) [RHEA:10272]
  1-octadecanoyl-2-(5Z,8Z,11Z,14Z-eicosatetraenoyl)-sn-glycerol + ATP = 1-octadecanoyl-2-(5Z,8Z,11Z,14Z-eicosatetraenoyl)-sn-glycero-3-phosphate + ADP + H(+) [RHEA:40323]
Member: diacylglycerol kinase (ATP) (EC 2.7.1.107); alkylglycerol kinase (EC 2.7.1.93). Genes: DGKQ (A0A5F4WL93)
  1,2-di-(9Z-octadecenoyl)-sn-glycerol + ATP = 1,2-di-(9Z-octadecenoyl)-sn-glycero-3-phosphate + ADP + H(+) [RHEA:40327]
  a 1,2-diacyl-sn-glycerol + ATP = a 1,2-diacyl-sn-glycero-3-phosphate + ADP + H(+) [RHEA:10272]
  1-octadecanoyl-2-(5Z,8Z,11Z,14Z-eicosatetraenoyl)-sn-glycerol + ATP = 1-octadecanoyl-2-(5Z,8Z,11Z,14Z-eicosatetraenoyl)-sn-glycero-3-phosphate + ADP + H(+) [RHEA:40323]
  a 1-O-alkyl-sn-glycerol + ATP = a 1-O-alkyl-sn-glycero-3-phosphate + ADP + H(+) [RHEA:16937]
  1-O-hexadecyl-sn-glycerol + ATP = 1-O-hexadecyl-sn-glycero-3-phosphate + ADP + H(+) [RHEA:41672]
  1-O-alkyl-2-acyl-sn-glycerol + ATP = 1-O-alkyl-2-acyl-sn-glycero-3-phosphate + ADP + H(+) [RHEA:44072]
  1-O-hexadecyl-2-acetyl-sn-glycerol + ATP = 1-O-hexadecyl-2-acetyl-sn-glycero-3-phosphate + ADP + H(+) [RHEA:41676]
Member: diacylglycerol kinase (ATP) (EC 2.7.1.107). Genes: DGKE (U3DBL3)
  1,2-di-(9Z-octadecenoyl)-sn-glycerol + ATP = 1,2-di-(9Z-octadecenoyl)-sn-glycero-3-phosphate + ADP + H(+) [RHEA:40327]
  a 1,2-diacyl-sn-glycerol + ATP = a 1,2-diacyl-sn-glycero-3-phosphate + ADP + H(+) [RHEA:10272]
  1-octadecanoyl-2-(5Z,8Z,11Z,14Z-eicosatetraenoyl)-sn-glycerol + ATP = 1-octadecanoyl-2-(5Z,8Z,11Z,14Z-eicosatetraenoyl)-sn-glycero-3-phosphate + ADP + H(+) [RHEA:40323]
  1-octadecanoyl-2-(9Z,12Z)-octadecadienoyl-sn-glycerol + ATP = 1-octadecanoyl-2-(9Z,12Z-octadecadienoyl)-sn-glycero-3-phosphate + ADP + H(+) [RHEA:40339]
  1-eicosanoyl-2-(5Z,8Z,11Z,14Z)-eicosatetraenoyl-sn-glycerol + ATP = 1-eicosanoyl-2-(5Z,8Z,11Z,14Z)-eicosatetraenoyl-sn-glycero-3-phosphate + ADP + H(+) [RHEA:40331]
  1-hexadecanoyl-2-(5Z,8Z,11Z,14Z-eicosatetraenoyl)-sn-glycerol + ATP = 1-hexadecanoyl-2-(5Z,8Z,11Z,14Z-eicosatetraenoyl)-sn-glycero-3-phosphate + ADP + H(+) [RHEA:40335]
  1,2-di-(5Z,8Z,11Z,14Z)-eicosatetraenoyl-sn-glycerol + ATP = 1,2-di-(5Z,8Z,11Z,14Z)-eicosatetraenoyl-sn-glycero-3-phosphate + ADP + H(+) [RHEA:40351]
  1,2-di-(9Z,12Z-octadecadienoyl)-sn-glycerol + ATP = 1,2-di-(9Z,12Z-octadecadienoyl)-sn-glycero-3-phosphate + ADP + H(+) [RHEA:40355]
Member: diacylglycerol kinase (ATP) (EC 2.7.1.107). Genes: DGKE (F7CSL6)
  1,2-di-(9Z-octadecenoyl)-sn-glycerol + ATP = 1,2-di-(9Z-octadecenoyl)-sn-glycero-3-phosphate + ADP + H(+) [RHEA:40327]
  a 1,2-diacyl-sn-glycerol + ATP = a 1,2-diacyl-sn-glycero-3-phosphate + ADP + H(+) [RHEA:10272]
  1-octadecanoyl-2-(5Z,8Z,11Z,14Z-eicosatetraenoyl)-sn-glycerol + ATP = 1-octadecanoyl-2-(5Z,8Z,11Z,14Z-eicosatetraenoyl)-sn-glycero-3-phosphate + ADP + H(+) [RHEA:40323]
  1-octadecanoyl-2-(9Z,12Z)-octadecadienoyl-sn-glycerol + ATP = 1-octadecanoyl-2-(9Z,12Z-octadecadienoyl)-sn-glycero-3-phosphate + ADP + H(+) [RHEA:40339]
  1-hexadecanoyl-2-(5Z,8Z,11Z,14Z-eicosatetraenoyl)-sn-glycerol + ATP = 1-hexadecanoyl-2-(5Z,8Z,11Z,14Z-eicosatetraenoyl)-sn-glycero-3-phosphate + ADP + H(+) [RHEA:40335]
  1,2-di-(5Z,8Z,11Z,14Z)-eicosatetraenoyl-sn-glycerol + ATP = 1,2-di-(5Z,8Z,11Z,14Z)-eicosatetraenoyl-sn-glycero-3-phosphate + ADP + H(+) [RHEA:40351]
  1-eicosanoyl-2-(5Z,8Z,11Z,14Z)-eicosatetraenoyl-sn-glycerol + ATP = 1-eicosanoyl-2-(5Z,8Z,11Z,14Z)-eicosatetraenoyl-sn-glycero-3-phosphate + ADP + H(+) [RHEA:40331]
  1,2-di-(9Z,12Z-octadecadienoyl)-sn-glycerol + ATP = 1,2-di-(9Z,12Z-octadecadienoyl)-sn-glycero-3-phosphate + ADP + H(+) [RHEA:40355]
Member: diacylglycerol kinase (ATP) (EC 2.7.1.107). Genes: DGKE (A0A8I4A3I2)
  1,2-di-(9Z-octadecenoyl)-sn-glycerol + ATP = 1,2-di-(9Z-octadecenoyl)-sn-glycero-3-phosphate + ADP + H(+) [RHEA:40327]
  a 1,2-diacyl-sn-glycerol + ATP = a 1,2-diacyl-sn-glycero-3-phosphate + ADP + H(+) [RHEA:10272]
  1-octadecanoyl-2-(5Z,8Z,11Z,14Z-eicosatetraenoyl)-sn-glycerol + ATP = 1-octadecanoyl-2-(5Z,8Z,11Z,14Z-eicosatetraenoyl)-sn-glycero-3-phosphate + ADP + H(+) [RHEA:40323]
  1-octadecanoyl-2-(9Z,12Z)-octadecadienoyl-sn-glycerol + ATP = 1-octadecanoyl-2-(9Z,12Z-octadecadienoyl)-sn-glycero-3-phosphate + ADP + H(+) [RHEA:40339]
  1,2-di-(5Z,8Z,11Z,14Z)-eicosatetraenoyl-sn-glycerol + ATP = 1,2-di-(5Z,8Z,11Z,14Z)-eicosatetraenoyl-sn-glycero-3-phosphate + ADP + H(+) [RHEA:40351]
  1-eicosanoyl-2-(5Z,8Z,11Z,14Z)-eicosatetraenoyl-sn-glycerol + ATP = 1-eicosanoyl-2-(5Z,8Z,11Z,14Z)-eicosatetraenoyl-sn-glycero-3-phosphate + ADP + H(+) [RHEA:40331]
  1-hexadecanoyl-2-(5Z,8Z,11Z,14Z-eicosatetraenoyl)-sn-glycerol + ATP = 1-hexadecanoyl-2-(5Z,8Z,11Z,14Z-eicosatetraenoyl)-sn-glycero-3-phosphate + ADP + H(+) [RHEA:40335]
  1,2-di-(9Z,12Z-octadecadienoyl)-sn-glycerol + ATP = 1,2-di-(9Z,12Z-octadecadienoyl)-sn-glycero-3-phosphate + ADP + H(+) [RHEA:40355]
Member: diacylglycerol kinase (ATP) (EC 2.7.1.107); alkylglycerol kinase (EC 2.7.1.93). Genes: DGKQ (A0A8I3XDI4)
  1,2-di-(9Z-octadecenoyl)-sn-glycerol + ATP = 1,2-di-(9Z-octadecenoyl)-sn-glycero-3-phosphate + ADP + H(+) [RHEA:40327]
  a 1,2-diacyl-sn-glycerol + ATP = a 1,2-diacyl-sn-glycero-3-phosphate + ADP + H(+) [RHEA:10272]
  1-octadecanoyl-2-(5Z,8Z,11Z,14Z-eicosatetraenoyl)-sn-glycerol + ATP = 1-octadecanoyl-2-(5Z,8Z,11Z,14Z-eicosatetraenoyl)-sn-glycero-3-phosphate + ADP + H(+) [RHEA:40323]
  1-O-hexadecyl-sn-glycerol + ATP = 1-O-hexadecyl-sn-glycero-3-phosphate + ADP + H(+) [RHEA:41672]
  a 1-O-alkyl-sn-glycerol + ATP = a 1-O-alkyl-sn-glycero-3-phosphate + ADP + H(+) [RHEA:16937]
  1-O-hexadecyl-2-acetyl-sn-glycerol + ATP = 1-O-hexadecyl-2-acetyl-sn-glycero-3-phosphate + ADP + H(+) [RHEA:41676]
  1-O-alkyl-2-acyl-sn-glycerol + ATP = 1-O-alkyl-2-acyl-sn-glycero-3-phosphate + ADP + H(+) [RHEA:44072]
Member: diacylglycerol kinase (ATP) (EC 2.7.1.107). Genes: ENSCJAG00000000897.5 (F6ZFB7), DGKG (A0A8J8XUE2)
  1,2-di-(9Z-octadecenoyl)-sn-glycerol + ATP = 1,2-di-(9Z-octadecenoyl)-sn-glycero-3-phosphate + ADP + H(+) [RHEA:40327]
  a 1,2-diacyl-sn-glycerol + ATP = a 1,2-diacyl-sn-glycero-3-phosphate + ADP + H(+) [RHEA:10272]
  1-octadecanoyl-2-(5Z,8Z,11Z,14Z-eicosatetraenoyl)-sn-glycerol + ATP = 1-octadecanoyl-2-(5Z,8Z,11Z,14Z-eicosatetraenoyl)-sn-glycero-3-phosphate + ADP + H(+) [RHEA:40323]
  1,2-didecanoyl-sn-glycerol + ATP = 1,2-didecanoyl-sn-glycero-3-phosphate + ADP + H(+) [RHEA:43428]
Member: diacylglycerol kinase (ATP) (EC 2.7.1.107); alkylglycerol kinase (EC 2.7.1.93). Genes: DGKZ (A0A5F4VQF5)
  1,2-di-(9Z-octadecenoyl)-sn-glycerol + ATP = 1,2-di-(9Z-octadecenoyl)-sn-glycero-3-phosphate + ADP + H(+) [RHEA:40327]
  a 1,2-diacyl-sn-glycerol + ATP = a 1,2-diacyl-sn-glycero-3-phosphate + ADP + H(+) [RHEA:10272]
  1-octadecanoyl-2-(5Z,8Z,11Z,14Z-eicosatetraenoyl)-sn-glycerol + ATP = 1-octadecanoyl-2-(5Z,8Z,11Z,14Z-eicosatetraenoyl)-sn-glycero-3-phosphate + ADP + H(+) [RHEA:40323]
  1,2-didecanoyl-sn-glycerol + ATP = 1,2-didecanoyl-sn-glycero-3-phosphate + ADP + H(+) [RHEA:43428]
  a 1-O-alkyl-sn-glycerol + ATP = a 1-O-alkyl-sn-glycero-3-phosphate + ADP + H(+) [RHEA:16937]
  1-O-alkyl-2-acyl-sn-glycerol + ATP = 1-O-alkyl-2-acyl-sn-glycero-3-phosphate + ADP + H(+) [RHEA:44072]
  1-O-hexadecyl-sn-glycerol + ATP = 1-O-hexadecyl-sn-glycero-3-phosphate + ADP + H(+) [RHEA:41672]
  1-O-hexadecyl-2-acetyl-sn-glycerol + ATP = 1-O-hexadecyl-2-acetyl-sn-glycero-3-phosphate + ADP + H(+) [RHEA:41676]
  1-O-hexadecyl-2-(5Z,8Z,11Z,14Z-eicosatetraenoyl)-sn-glycerol + ATP = 1-O-hexadecyl-2-(5Z,8Z,11Z,14Z-eicosatetraenoyl)-sn-glycero-3-phosphate + ADP + H(+) [RHEA:40403]
  1-hexadecanoyl-2-(9Z-octadecenoyl)-sn-glycerol + ATP = 1-hexadecanoyl-2-(9Z-octadecenoyl)-sn-glycero-3-phosphate + ADP + H(+) [RHEA:43416]
  1-O-hexadecyl-2-(9Z-octadecenoyl)-sn-glycerol + ATP = 1-O-hexadecyl-2-(9Z-octadecenoyl)-sn-glycero-3-phosphate + ADP + H(+) [RHEA:40407]
  1-hexadecanoyl-2-(5Z,8Z,11Z,14Z-eicosatetraenoyl)-sn-glycerol + ATP = 1-hexadecanoyl-2-(5Z,8Z,11Z,14Z-eicosatetraenoyl)-sn-glycero-3-phosphate + ADP + H(+) [RHEA:40335]
  1-eicosanoyl-2-(5Z,8Z,11Z,14Z)-eicosatetraenoyl-sn-glycerol + ATP = 1-eicosanoyl-2-(5Z,8Z,11Z,14Z)-eicosatetraenoyl-sn-glycero-3-phosphate + ADP + H(+) [RHEA:40331]
  1,2-di-(5Z,8Z,11Z,14Z)-eicosatetraenoyl-sn-glycerol + ATP = 1,2-di-(5Z,8Z,11Z,14Z)-eicosatetraenoyl-sn-glycero-3-phosphate + ADP + H(+) [RHEA:40351]
  1-octadecanoyl-2-(4Z,7Z,10Z,13Z,16Z,19Z-docosahexaenoyl)-sn-glycerol + ATP = 1-octadecanoyl-2-(4Z,7Z,10Z,13Z,16Z,19Z-docosahexaenoyl)-sn-glycero-3-phosphate + ADP + H(+) [RHEA:40359]
  1-(9Z-octadecenoyl)-2-hexadecanoyl-sn-glycerol + ATP = 1-(9Z)-octadecenoyl-2-hexadecanoyl-sn-glycero-3-phosphate + ADP + H(+) [RHEA:43420]
  1,2-ditetradecanoyl-sn-glycerol + ATP = 1,2-ditetradecanoyl-sn-glycero-3-phosphate + ADP + H(+) [RHEA:43444]
  1-octadecanoyl-2-(9Z-octadecenoyl)-sn-glycerol + ATP = 1-octadecanoyl-2-(9Z-octadecenoyl)-sn-glycero-3-phosphate + ADP + H(+) [RHEA:43424]
Member: diacylglycerol kinase (ATP) (EC 2.7.1.107); alkylglycerol kinase (EC 2.7.1.93). Genes: DGKA (F6YSP6)
  1,2-di-(9Z-octadecenoyl)-sn-glycerol + ATP = 1,2-di-(9Z-octadecenoyl)-sn-glycero-3-phosphate + ADP + H(+) [RHEA:40327]
  a 1,2-diacyl-sn-glycerol + ATP = a 1,2-diacyl-sn-glycero-3-phosphate + ADP + H(+) [RHEA:10272]
  1-octadecanoyl-2-(5Z,8Z,11Z,14Z-eicosatetraenoyl)-sn-glycerol + ATP = 1-octadecanoyl-2-(5Z,8Z,11Z,14Z-eicosatetraenoyl)-sn-glycero-3-phosphate + ADP + H(+) [RHEA:40323]
  1,2-didecanoyl-sn-glycerol + ATP = 1,2-didecanoyl-sn-glycero-3-phosphate + ADP + H(+) [RHEA:43428]
  a 1-O-alkyl-sn-glycerol + ATP = a 1-O-alkyl-sn-glycero-3-phosphate + ADP + H(+) [RHEA:16937]
  1-O-alkyl-2-acyl-sn-glycerol + ATP = 1-O-alkyl-2-acyl-sn-glycero-3-phosphate + ADP + H(+) [RHEA:44072]
  1-O-hexadecyl-2-acetyl-sn-glycerol + ATP = 1-O-hexadecyl-2-acetyl-sn-glycero-3-phosphate + ADP + H(+) [RHEA:41676]
  1-O-hexadecyl-sn-glycerol + ATP = 1-O-hexadecyl-sn-glycero-3-phosphate + ADP + H(+) [RHEA:41672]
  1-O-hexadecyl-2-(5Z,8Z,11Z,14Z-eicosatetraenoyl)-sn-glycerol + ATP = 1-O-hexadecyl-2-(5Z,8Z,11Z,14Z-eicosatetraenoyl)-sn-glycero-3-phosphate + ADP + H(+) [RHEA:40403]
  1-hexadecanoyl-2-(9Z-octadecenoyl)-sn-glycerol + ATP = 1-hexadecanoyl-2-(9Z-octadecenoyl)-sn-glycero-3-phosphate + ADP + H(+) [RHEA:43416]
  1-O-hexadecyl-2-(9Z-octadecenoyl)-sn-glycerol + ATP = 1-O-hexadecyl-2-(9Z-octadecenoyl)-sn-glycero-3-phosphate + ADP + H(+) [RHEA:40407]
  1,2-dihexadecanoyl-sn-glycerol + ATP = 1,2-dihexadecanoyl-sn-glycero-3-phosphate + ADP + H(+) [RHEA:63324]
  2-(9Z-octadecenoyl)-glycerol + ATP = 2-(9Z-octadecenoyl)-sn-glycero-3-phosphate + ADP + H(+) [RHEA:63328]
Member: diacylglycerol kinase (ATP) (EC 2.7.1.107). Genes: DGKG (F7DJ79)
  1,2-di-(9Z-octadecenoyl)-sn-glycerol + ATP = 1,2-di-(9Z-octadecenoyl)-sn-glycero-3-phosphate + ADP + H(+) [RHEA:40327]
  a 1,2-diacyl-sn-glycerol + ATP = a 1,2-diacyl-sn-glycero-3-phosphate + ADP + H(+) [RHEA:10272]
  1-octadecanoyl-2-(5Z,8Z,11Z,14Z-eicosatetraenoyl)-sn-glycerol + ATP = 1-octadecanoyl-2-(5Z,8Z,11Z,14Z-eicosatetraenoyl)-sn-glycero-3-phosphate + ADP + H(+) [RHEA:40323]
  1,2-didecanoyl-sn-glycerol + ATP = 1,2-didecanoyl-sn-glycero-3-phosphate + ADP + H(+) [RHEA:43428]
  1-octadecanoyl-2-(9Z,12Z)-octadecadienoyl-sn-glycerol + ATP = 1-octadecanoyl-2-(9Z,12Z-octadecadienoyl)-sn-glycero-3-phosphate + ADP + H(+) [RHEA:40339]
Member: diacylglycerol kinase (ATP) (EC 2.7.1.107); alkylglycerol kinase (EC 2.7.1.93). Genes: DGKZ (U3CAL2)
  1,2-di-(9Z-octadecenoyl)-sn-glycerol + ATP = 1,2-di-(9Z-octadecenoyl)-sn-glycero-3-phosphate + ADP + H(+) [RHEA:40327]
  a 1,2-diacyl-sn-glycerol + ATP = a 1,2-diacyl-sn-glycero-3-phosphate + ADP + H(+) [RHEA:10272]
  1-octadecanoyl-2-(5Z,8Z,11Z,14Z-eicosatetraenoyl)-sn-glycerol + ATP = 1-octadecanoyl-2-(5Z,8Z,11Z,14Z-eicosatetraenoyl)-sn-glycero-3-phosphate + ADP + H(+) [RHEA:40323]
  1,2-didecanoyl-sn-glycerol + ATP = 1,2-didecanoyl-sn-glycero-3-phosphate + ADP + H(+) [RHEA:43428]
  1-O-hexadecyl-2-acetyl-sn-glycerol + ATP = 1-O-hexadecyl-2-acetyl-sn-glycero-3-phosphate + ADP + H(+) [RHEA:41676]
  1-O-hexadecyl-sn-glycerol + ATP = 1-O-hexadecyl-sn-glycero-3-phosphate + ADP + H(+) [RHEA:41672]
  1-O-alkyl-2-acyl-sn-glycerol + ATP = 1-O-alkyl-2-acyl-sn-glycero-3-phosphate + ADP + H(+) [RHEA:44072]
  a 1-O-alkyl-sn-glycerol + ATP = a 1-O-alkyl-sn-glycero-3-phosphate + ADP + H(+) [RHEA:16937]
  1-O-hexadecyl-2-(5Z,8Z,11Z,14Z-eicosatetraenoyl)-sn-glycerol + ATP = 1-O-hexadecyl-2-(5Z,8Z,11Z,14Z-eicosatetraenoyl)-sn-glycero-3-phosphate + ADP + H(+) [RHEA:40403]
  1-hexadecanoyl-2-(9Z-octadecenoyl)-sn-glycerol + ATP = 1-hexadecanoyl-2-(9Z-octadecenoyl)-sn-glycero-3-phosphate + ADP + H(+) [RHEA:43416]
  1-O-hexadecyl-2-(9Z-octadecenoyl)-sn-glycerol + ATP = 1-O-hexadecyl-2-(9Z-octadecenoyl)-sn-glycero-3-phosphate + ADP + H(+) [RHEA:40407]
  1-eicosanoyl-2-(5Z,8Z,11Z,14Z)-eicosatetraenoyl-sn-glycerol + ATP = 1-eicosanoyl-2-(5Z,8Z,11Z,14Z)-eicosatetraenoyl-sn-glycero-3-phosphate + ADP + H(+) [RHEA:40331]
  1-hexadecanoyl-2-(5Z,8Z,11Z,14Z-eicosatetraenoyl)-sn-glycerol + ATP = 1-hexadecanoyl-2-(5Z,8Z,11Z,14Z-eicosatetraenoyl)-sn-glycero-3-phosphate + ADP + H(+) [RHEA:40335]
  1,2-di-(5Z,8Z,11Z,14Z)-eicosatetraenoyl-sn-glycerol + ATP = 1,2-di-(5Z,8Z,11Z,14Z)-eicosatetraenoyl-sn-glycero-3-phosphate + ADP + H(+) [RHEA:40351]
  1-(9Z-octadecenoyl)-2-hexadecanoyl-sn-glycerol + ATP = 1-(9Z)-octadecenoyl-2-hexadecanoyl-sn-glycero-3-phosphate + ADP + H(+) [RHEA:43420]
  1-octadecanoyl-2-(9Z-octadecenoyl)-sn-glycerol + ATP = 1-octadecanoyl-2-(9Z-octadecenoyl)-sn-glycero-3-phosphate + ADP + H(+) [RHEA:43424]
  1,2-ditetradecanoyl-sn-glycerol + ATP = 1,2-ditetradecanoyl-sn-glycero-3-phosphate + ADP + H(+) [RHEA:43444]
  1-octadecanoyl-2-(4Z,7Z,10Z,13Z,16Z,19Z-docosahexaenoyl)-sn-glycerol + ATP = 1-octadecanoyl-2-(4Z,7Z,10Z,13Z,16Z,19Z-docosahexaenoyl)-sn-glycero-3-phosphate + ADP + H(+) [RHEA:40359]
Member: diacylglycerol kinase (ATP) (EC 2.7.1.107); alkylglycerol kinase (EC 2.7.1.93). Genes: DGKZ (A0A2R8MRN6)
  1,2-di-(9Z-octadecenoyl)-sn-glycerol + ATP = 1,2-di-(9Z-octadecenoyl)-sn-glycero-3-phosphate + ADP + H(+) [RHEA:40327]
  a 1,2-diacyl-sn-glycerol + ATP = a 1,2-diacyl-sn-glycero-3-phosphate + ADP + H(+) [RHEA:10272]
  1-octadecanoyl-2-(5Z,8Z,11Z,14Z-eicosatetraenoyl)-sn-glycerol + ATP = 1-octadecanoyl-2-(5Z,8Z,11Z,14Z-eicosatetraenoyl)-sn-glycero-3-phosphate + ADP + H(+) [RHEA:40323]
  1,2-didecanoyl-sn-glycerol + ATP = 1,2-didecanoyl-sn-glycero-3-phosphate + ADP + H(+) [RHEA:43428]
  1-O-alkyl-2-acyl-sn-glycerol + ATP = 1-O-alkyl-2-acyl-sn-glycero-3-phosphate + ADP + H(+) [RHEA:44072]
  1-O-hexadecyl-2-acetyl-sn-glycerol + ATP = 1-O-hexadecyl-2-acetyl-sn-glycero-3-phosphate + ADP + H(+) [RHEA:41676]
  1-O-hexadecyl-sn-glycerol + ATP = 1-O-hexadecyl-sn-glycero-3-phosphate + ADP + H(+) [RHEA:41672]
  a 1-O-alkyl-sn-glycerol + ATP = a 1-O-alkyl-sn-glycero-3-phosphate + ADP + H(+) [RHEA:16937]
  1-O-hexadecyl-2-(5Z,8Z,11Z,14Z-eicosatetraenoyl)-sn-glycerol + ATP = 1-O-hexadecyl-2-(5Z,8Z,11Z,14Z-eicosatetraenoyl)-sn-glycero-3-phosphate + ADP + H(+) [RHEA:40403]
  1-hexadecanoyl-2-(9Z-octadecenoyl)-sn-glycerol + ATP = 1-hexadecanoyl-2-(9Z-octadecenoyl)-sn-glycero-3-phosphate + ADP + H(+) [RHEA:43416]
  1-O-hexadecyl-2-(9Z-octadecenoyl)-sn-glycerol + ATP = 1-O-hexadecyl-2-(9Z-octadecenoyl)-sn-glycero-3-phosphate + ADP + H(+) [RHEA:40407]
  1-hexadecanoyl-2-(5Z,8Z,11Z,14Z-eicosatetraenoyl)-sn-glycerol + ATP = 1-hexadecanoyl-2-(5Z,8Z,11Z,14Z-eicosatetraenoyl)-sn-glycero-3-phosphate + ADP + H(+) [RHEA:40335]
  1-eicosanoyl-2-(5Z,8Z,11Z,14Z)-eicosatetraenoyl-sn-glycerol + ATP = 1-eicosanoyl-2-(5Z,8Z,11Z,14Z)-eicosatetraenoyl-sn-glycero-3-phosphate + ADP + H(+) [RHEA:40331]
  1,2-di-(5Z,8Z,11Z,14Z)-eicosatetraenoyl-sn-glycerol + ATP = 1,2-di-(5Z,8Z,11Z,14Z)-eicosatetraenoyl-sn-glycero-3-phosphate + ADP + H(+) [RHEA:40351]
  1-octadecanoyl-2-(9Z-octadecenoyl)-sn-glycerol + ATP = 1-octadecanoyl-2-(9Z-octadecenoyl)-sn-glycero-3-phosphate + ADP + H(+) [RHEA:43424]
  1-octadecanoyl-2-(4Z,7Z,10Z,13Z,16Z,19Z-docosahexaenoyl)-sn-glycerol + ATP = 1-octadecanoyl-2-(4Z,7Z,10Z,13Z,16Z,19Z-docosahexaenoyl)-sn-glycero-3-phosphate + ADP + H(+) [RHEA:40359]
  1-(9Z-octadecenoyl)-2-hexadecanoyl-sn-glycerol + ATP = 1-(9Z)-octadecenoyl-2-hexadecanoyl-sn-glycero-3-phosphate + ADP + H(+) [RHEA:43420]
  1,2-ditetradecanoyl-sn-glycerol + ATP = 1,2-ditetradecanoyl-sn-glycero-3-phosphate + ADP + H(+) [RHEA:43444]
Member: diacylglycerol kinase (ATP) (EC 2.7.1.107); ceramide kinase (EC 2.7.1.138); acylglycerol kinase (EC 2.7.1.94). Genes: AGK (F7AJ62)
  1,2-di-(9Z-octadecenoyl)-sn-glycerol + ATP = 1,2-di-(9Z-octadecenoyl)-sn-glycero-3-phosphate + ADP + H(+) [RHEA:40327]
  a 1,2-diacyl-sn-glycerol + ATP = a 1,2-diacyl-sn-glycero-3-phosphate + ADP + H(+) [RHEA:10272]
  1-(9Z-octadecenoyl)-sn-glycerol + ATP = 1-(9Z-octadecenoyl)-sn-glycero-3-phosphate + ADP + H(+) [RHEA:41079]
  1-hexadecanoyl-sn-glycerol + ATP = 1-hexadecanoyl-sn-glycero-3-phosphate + ADP + H(+) [RHEA:43308]
  N-(hexanoyl)sphing-4-enine + ATP = N-hexanoylsphing-4-enine 1-phosphate + ADP + H(+) [RHEA:43312]
  2-(5Z,8Z,11Z,14Z-eicosatetraenoyl)-glycerol + ATP = 2-(5Z,8Z,11Z,14Z-eicosatetraenoyl)-sn-glycero-3-phosphate + ADP + H(+) [RHEA:43316]
  an N-acylsphing-4-enine + ATP = an N-acylsphing-4-enine 1-phosphate + ADP + H(+) [RHEA:17929]
  a 2-acylglycerol + ATP = a 2-acyl-sn-glycerol 3-phosphate + ADP + H(+) [RHEA:39847]
  a monoacylglycerol + ATP = a monoacyl-sn-glycero-3-phosphate + ADP + H(+) [RHEA:19293]
  a 1-acyl-sn-glycerol + ATP = a 1-acyl-sn-glycero-3-phosphate + ADP + H(+) [RHEA:33747]
  1-(5Z,8Z,11Z,14Z-eicosatetraenoyl)-sn-glycerol + ATP = 1-(5Z,8Z,11Z,14Z-eicosatetraenoyl)-sn-glycero-3-phosphate + ADP + H(+) [RHEA:43328]
Other members. Genes: DGAT1 (U3E1E8), DGKZ (A0A2R8MLH8), DGKE (A0A8I4A5F5), DGKG (A0ACM8QYQ5), AGK (A0ACM8RDU4), DGKD (A0ACM8REQ8)

Pathway: glycerolipid metabolism (lipid metabolism) in Callithrix jacchus. (part 2 of 2)
